Organism: Desmodus rotundus. Proteins placed by automatic annotation (unreviewed entries).

Sub-pathway: pyridoxal 5'-phosphate from pyridoxal
Step 1 of 1: pyridoxal kinase (EC 2.7.1.35). Genes: K9IRK8
  pyridoxal + ATP = pyridoxal 5'-phosphate + ADP + H(+) [RHEA:10224]
  pyridoxine + ATP = pyridoxine 5'-phosphate + ADP + H(+) [RHEA:25108]
  pyridoxamine + ATP = pyridoxamine 5'-phosphate + ADP + H(+) [RHEA:25104]

Sub-pathway: pyridoxal 5'-phosphate from pyridoxine 5'-phosphate
Step 1 of 1: pyridoxal 5'-phosphate synthase (EC 1.4.3.5). Genes: K9IZC2
  pyridoxine 5'-phosphate + O2 = pyridoxal 5'-phosphate + H2O2 [RHEA:15149]
  pyridoxamine 5'-phosphate + O2 + H2O = pyridoxal 5'-phosphate + H2O2 + NH4(+) [RHEA:15817]

Pathway: pyridoxal 5'-phosphate salvage (cofactor metabolism) in Desmodus rotundus.
